One subsystem of AGORA2 Collinsella aerofaciens ERR2230156, a genome-scale metabolic model of Collinsella aerofaciens ERR2230156, version 2.01: 18 reactions and 1 gene.

1. Chorismate pyruvate lyase, EC 4.1.3.40
   chorismate => 4-hydroxybenzoate + Pyruvate  (cytosol)

2. Hydroxybenzoate octaprenyltransferase, EC 2.5.1.39
   4-hydroxybenzoate + all-trans-Octaprenyl diphosphate => 3-Octaprenyl-4-hydroxybenzoate + Diphosphate  (cytosol)

3. Octaprenyl-hydroxybenzoate decarboxylase, EC 4.1.1.-
   3-Octaprenyl-4-hydroxybenzoate + H+ => 2-Octaprenylphenol + CO2  (cytosol)
   Genes: ERR2230156.contigs.RAST.CDS.1808

4. 2-Octaprenylphenol hydroxylase (anaerobic)
   2-Octaprenylphenol + 2 ATP + 3 H2O + NAD+ => 2-Octaprenyl-6-hydroxyphenol + 2 ADP + 3 H+ + NADH + 2 phosphate  (cytosol)

5. 2-octaprenyl-6-hydroxyphenol methylase, EC 2.1.1.222, 2.1.1.64
   2-Octaprenyl-6-hydroxyphenol + S-Adenosyl-L-methionine => 2-Octaprenyl-6-methoxyphenol + S-Adenosyl-L-homocysteine + H+  (cytosol)

6. 2-octaprenyl-6-methoxyphenol hydroxylase (anaerobic), EC 1.14.13.-
   2-Octaprenyl-6-methoxyphenol + 2 ATP + 3 H2O + NAD+ => 2-Octaprenyl-6-methoxy-1,4-benzoquinol + 2 ADP + 3 H+ + NADH + 2 phosphate  (cytosol)

7. 2-Octaprenyl-6-methoxy-benzoquinol methylase, EC 2.1.1.201
   2-Octaprenyl-6-methoxy-1,4-benzoquinol + S-Adenosyl-L-methionine => 2-Octaprenyl-3-methyl-6-methoxy- 1,4-benzoquinol + S-Adenosyl-L-homocysteine + H+  (cytosol)

8. 2-Octaprenyl-3-methyl-6-methoxy-1,4-benzoquinol hydroxylase (anaerobic), EC 1.14.13.-
   2-Octaprenyl-3-methyl-6-methoxy- 1,4-benzoquinol + 2 ATP + 3 H2O + NAD+ => 2-Octaprenyl-3-methyl-5-hydroxy-6-methoxy-1,4-benzoquinol + 2 ADP + 3 H+ + NADH + 2 phosphate  (cytosol)

9. 3-Dimethylubiquinonol 3-methyltransferase, EC 2.1.1.64
   2-Octaprenyl-3-methyl-5-hydroxy-6-methoxy-1,4-benzoquinol + S-Adenosyl-L-methionine => S-Adenosyl-L-homocysteine + H+ + Ubiquinol-8  (cytosol)

10. S-adenosylmethione:2-demthylmenaquinone methyltransferase (menaquinone 7), reversed, EC 2.1.1.163
   S-Adenosyl-L-homocysteine + H+ + Menaquinone 7 => 2-Demethylmenaquinone 7 + S-Adenosyl-L-methionine  (cytosol)

11. 1,4-dihydroxy-2-naphthoate polyprenyltransferase, EC 2.5.1.74
   2-Demethylmenaquinone 7 + CO2 + NADH + Diphosphate => 1,4-Dihydroxy-2-naphthoate + all-trans-Heptaprenyl diphosphate + NAD+  (cytosol)

12. 1,4-dihydroxy-2-naphthoate octaprenyltransferase, EC 2.5.1.74
   1,4-Dihydroxy-2-naphthoate + H+ + all-trans-Octaprenyl diphosphate => 2-Demethylmenaquinol 8 + CO2 + Diphosphate  (cytosol)

13. S-adenosylmethione:2-demthylmenaquinole methyltransferase (menaquinone 8), EC 2.1.1.163
   2-Demethylmenaquinol 8 + S-Adenosyl-L-methionine => S-Adenosyl-L-homocysteine + H+ + Menaquinol 8  (cytosol)

14. 2 succinyl 6 hydroxy 2 4 cyclohexadiene 1 carboxylate synthase, EC 4.2.99.20, 2.2.1.9
   2-Oxoglutarate + H+ + Isochorismate <=> 2-Succinyl-6-hydroxy-2,4-cyclohexadiene-1-carboxylate + CO2 + Pyruvate  (cytosol)

15. O-succinylbenzoate-CoA synthase, EC 4.2.1.-
   2-Succinyl-6-hydroxy-2,4-cyclohexadiene-1-carboxylate => H2O + o-Succinylbenzoate  (cytosol)

16. o-succinylbenzoate-CoA ligase, EC 6.2.1.26
   ATP + CoA + o-Succinylbenzoate => AMP + Diphosphate + O-Succinylbenzoyl-CoA  (cytosol)

17. naphthoate synthase, EC 4.1.3.36
   O-Succinylbenzoyl-CoA => CoA + 1,4-Dihydroxy-2-naphthoate  (cytosol)

18. isochorismate synthase, EC 5.4.99.6
   chorismate <=> Isochorismate  (cytosol)

Subsystem: Ubiquinone and other terpenoid-quinone biosynthesis